Glycolysis / Gluconeogenesis in Chlamydia felis Fe C 56
Subsystem of EMBL GEMs Chlamydia felis Fe C 56, a genome-scale metabolic model of Chlamydia felis Fe C 56. It holds 19 reactions and 16 genes.
The model file names no subsystems; reactions are grouped by the subsystem or pathway that their identifiers have in BiGG, VMH, KEGG or MetaCyc, so a group may be only a fragment of its pathway.

1. Enolase, EC 4.2.1.11
   D-Glycerate 2-phosphate ⇌ H2O + Phosphoenolpyruvate  (cytosol)
   Genes: WP_011457608.1

2. Pyruvate kinase, EC 2.7.1.40
   ADP + H+ + Phosphoenolpyruvate → ATP + Pyruvate  (cytosol)
   Genes: WP_011457888.1

3. Glucose-1-phosphatase, EC 3.1.3.10
   D-Glucose 1-phosphate + H2O → D-Glucose + Phosphate  (periplasm)
   Genes: WP_011458420.1

4. Glycine-cleavage complex, EC 1.8.1.4
   NAD+ + Dihydrolipolprotein → H+ + NADH + Lipoylprotein  (cytosol)
   Genes: WP_011457638.1

5. Hexokinase (D-glucose:ATP), EC 2.7.1.2
   ATP + D-Glucose → ADP + D-Glucose 6-phosphate + H+  (cytosol)

6. Glucose-6-phosphate isomerase, EC 5.3.1.9
   D-Glucose 6-phosphate ⇌ D-Fructose 6-phosphate  (cytosol)
   Genes: WP_011457833.1

7. Phosphofructokinase, EC 2.7.1.11
   ATP + D-Fructose 6-phosphate → ADP + D-Fructose 1,6-bisphosphate + H+  (cytosol)
   Genes: WP_011457945.1 or WP_011457947.1

8. Fructose-bisphosphate aldolase, EC 4.1.2.13
   D-Fructose 1,6-bisphosphate ⇌ Dihydroxyacetone phosphate + Glyceraldehyde 3-phosphate  (cytosol)
   Genes: WP_011458061.1

9. Triose-phosphate isomerase, EC 5.3.1.1
   Dihydroxyacetone phosphate ⇌ Glyceraldehyde 3-phosphate  (cytosol)
   Genes: WP_011458245.1 or WP_011458488.1

10. Glyceraldehyde-3-phosphate dehydrogenase, EC 1.2.1.59
   Glyceraldehyde 3-phosphate + NAD+ + Phosphate ⇌ 3-Phospho-D-glyceroyl phosphate + H+ + NADH  (cytosol)
   Genes: WP_011458437.1

11. Phosphoglycerate kinase, EC 2.7.2.3
   3-Phospho-D-glycerate + ATP ⇌ 3-Phospho-D-glyceroyl phosphate + ADP  (cytosol)
   Genes: WP_011458488.1

12. Phosphofructokinase (ppi-dependent, EC 2.7.1.90
   D-Fructose 6-phosphate + Diphosphate → D-Fructose 1,6-bisphosphate + H+ + Phosphate  (cytosol)
   Genes: WP_011457945.1

13. PEPCK re, EC 4.1.1.32
   GTP + Oxaloacetate → CO2 + GDP + Phosphoenolpyruvate  (cytosol)
   Genes: WP_011457655.1

14. Phosphoglycerate mutase, EC 5.4.2.12
   D-Glycerate 2-phosphate ⇌ 3-Phospho-D-glycerate  (cytosol)
   Genes: WP_011457667.1

15. 1,4-alpha-glucan branching enzyme (glycogen -> bglycogen), EC 2.4.1.18
   Glycogen → Branching glycogen  (cytosol)
   Genes: WP_011458290.1

16. Glycogen debranching enzyme (bglycogen -> glycogen), EC 2.4.1.18
   Branching glycogen → Glycogen  (cytosol)

17. Glycogen phosphorylase
   Glycogen + Phosphate → D-Glucose 1-phosphate  (cytosol)
   Genes: WP_011458084.1 or WP_011458290.1

18. Glucose-1-phosphate adenylyltransferase, EC 2.7.7.27
   ATP + D-Glucose 1-phosphate + H+ → ADPglucose + Diphosphate  (cytosol)
   Genes: WP_011458420.1

19. Glycogen synthase (ADPGlc), EC 2.4.1.21
   ADPglucose → ADP + Glycogen + H+  (cytosol)
   Genes: WP_011457748.1

Genes: WP_011457608.1, WP_011458061.1, WP_011458420.1, WP_011458437.1, WP_011457638.1, WP_011458290.1, WP_011458084.1, WP_011457748.1, WP_011457655.1, WP_011457945.1, WP_011457947.1, WP_011457833.1, WP_011458488.1, WP_011457667.1, WP_011457888.1, WP_011458245.1